pentose phosphate pathway (non-oxidative branch)

Organism: Saccharomyces cerevisiae S288C
Source: YeastCyc 27.5
This pathway was predicted computationally in this organism.

Reaction steps:
1. D-ribulose 5-phosphate <=> D-xylulose 5-phosphate (EC 5.1.3.1; RIBULP3EPIM-RXN)
   enzyme: D-ribulose-5-Phosphate 3-epimerase, encoded by RPE1 (YJL121C)
2. D-ribulose 5-phosphate <=> D-ribose 5-phosphate (EC 5.3.1.6; RIB5PISOM-RXN)
   enzyme: ribose-5-phosphate ketol-isomerase, encoded by RKI1 (YOR095C)
3. D-ribose 5-phosphate + D-xylulose 5-phosphate <=> D-sedoheptulose 7-phosphate + D-glyceraldehyde 3-phosphate (EC 2.2.1.1; 1TRANSKETO-RXN)
   enzyme: transketolase, encoded by TKL2 (YBR117C), TKL1 (YPR074C)
   follows step 1
4. D-sedoheptulose 7-phosphate + D-glyceraldehyde 3-phosphate <=> β-D-fructofuranose 6-phosphate + D-erythrose 4-phosphate (EC 2.2.1.2; TRANSALDOL-RXN)
   enzyme: transaldolase, encoded by TAL1 (YLR354C), NQM1 (YGR043C)
5. D-erythrose 4-phosphate + D-xylulose 5-phosphate <=> β-D-fructofuranose 6-phosphate + D-glyceraldehyde 3-phosphate (EC 2.2.1.1; 2TRANSKETO-RXN)
   enzyme: transketolase, encoded by TKL1 (YPR074C), TKL2 (YBR117C)

Genes (6): RPE1, RKI1, TKL2, TKL1, TAL1, NQM1

Identifier: NONOXIPENT-PWY
Pathway class: Pentose Phosphate Pathways
Part of: pentose phosphate pathway
Evidence: computational
